MapMan bin: RNA processing > pre-mRNA splicing > U2-type-intron-specific major spliceosome > U1 small nuclear ribonucleoprotein particle (snRNP) > accessory protein activities > pre-mRNA-processing protein (PRP40C)
Species: Setaria viridis
Database: MapMan bin assignment (PLAZA 5.0)
Identifier: 16.2.1.1.5.5
Parent bin: RNA processing > pre-mRNA splicing > U2-type-intron-specific major spliceosome > U1 small nuclear ribonucleoprotein particle (snRNP) > accessory protein activities

Genes assigned to this bin (1):
- LOC117838324 (pre-mRNA-processing protein 40C)
